D-Glutamine and D-glutamate metabolism in Brucella microti (strain CCM 4915)
Subsystem of Path2Models BMID000000141273, a genome-scale metabolic model of Brucella microti (strain CCM 4915). It holds 7 reactions and 22 genes.
The model assigns no subsystems; reactions are grouped by the KEGG pathway of their KEGG reaction, so a group may be only a fragment of its pathway. Arrows are two-way because the pipeline did not curate directions.

reaction | equation | compartment | EC | gene rule | PMID
MNXR32746_i: L-Glutamine amidohydrolase | H2O + L-glutamine zwitterion <=> NH4(+) + L-glutamate | intracellular | 1.4.1.13, 1.4.7.1, 3.5.1.2, 3.5.1.38, 4.3.3.6, 6.3.5.4, 6.3.5.5 | BMI_II336 or BMI_I1005 or BMI_II725 or BMI_II761 or MetaCyc_GJUE_2258_MONOMER or MetaCyc_GJUE_2259_MONOMER or MetaCyc_GJUE_2538_MONOMER or MetaCyc_GJUE_1494_MONOMER or MetaCyc_GJUE_1499_MONOMER | -
MNXR32818_i: L-glutamate:NAD+ oxidoreductase (deaminating) | H2O + NAD(+) + L-glutamate <=> H(+) + NADH(2-) + NH4(+) + 2-oxoglutarate | intracellular | 1.4.1.2, 1.4.1.3, 1.4.1.4 | BMI_I1835 or BMI_I230 or BMI_I1510 or BMI_I289 or BMI_II56 or BMI_II57 or MetaCyc_GJUE_230_MONOMER | -
MNXR33333_i: L-Glutamate:NADP+ oxidoreductase (deaminating) | H2O + NADP(+) + L-glutamate <=> H(+) + NH4(+) + 2-oxoglutarate + NADPH | intracellular | 1.4.1.13, 1.4.1.2, 1.4.1.3, 1.4.1.4 | BMI_I230 or BMI_I1510 or BMI_I1835 or BMI_I289 or BMI_II56 or BMI_II57 or MetaCyc_GJUE_2258_MONOMER or MetaCyc_GJUE_2259_MONOMER or MetaCyc_GJUE_230_MONOMER | -
MNXR6613_i: D-Glutamine amidohydrolase | NH4(+) + D-glutamate <=> D-glutamine + H2O | intracellular | 3.5.1.2, 3.5.1.35, 3.5.1.38 | BMI_II336 | -
MNXR31606_i: glutamate racemase | L-glutamate <=> D-glutamate | intracellular | 5.1.1.3 | BMI_I1206 or MetaCyc_GJUE_1203_MONOMER | -
MNXR5205_i: UDP-N-acetylmuramoyl-L-alanine:D-glutamate ligase(ADP-forming) | H(+) + ADP + phosphate + UDP-N-acetylmuramoyl-L-alanyl-D-glutamate(4-) <=> UDP-N-acetylmuramoyl-L-alaninate(3-) + ATP + D-glutamate | intracellular | 6.3.2.9 | BMI_I1445 or MetaCyc_GJUE_1441_MONOMER | -
MNXR55986_i: UDP-N-acetylmuramate:L-alanine ligase (ADP-forming) | H(+) + UDP-N-acetylmuramoyl-L-alaninate(3-) + ADP + phosphate <=> ATP + L-alanine zwitterion + UDP-N-acetyl-alpha-D-muramate | intracellular | 6.3.2.8 | BMI_I1442 or MetaCyc_GJUE_1438_MONOMER | -

Genes: BMI_I1835, BMI_I230, BMI_I1510, BMI_I289, BMI_II56, BMI_II57, MetaCyc_GJUE_230_MONOMER, MetaCyc_GJUE_2258_MONOMER, MetaCyc_GJUE_2259_MONOMER, BMI_II336, BMI_I1005, BMI_II725, BMI_II761, MetaCyc_GJUE_2538_MONOMER, MetaCyc_GJUE_1494_MONOMER, MetaCyc_GJUE_1499_MONOMER, BMI_I1442, MetaCyc_GJUE_1438_MONOMER, BMI_I1445, MetaCyc_GJUE_1441_MONOMER, BMI_I1206, MetaCyc_GJUE_1203_MONOMER